AGORA2 Paeniclostridium sordellii AF05 25: Folate metabolism
Organism: Paeniclostridium sordellii AF05 25
22 reactions and 17 genes.
Reactions are grouped by the subsystem they have in other AGORA2 strains.

1. 4-amino-4-deoxychorismate synthase, EC 2.6.1.85
   chorismate + L-glutamine → 4-amino-4-deoxychorismate + L-glutamate  (cytoplasm)
   Genes: Paeniclostridium_sordellii_AF05_25__.RAST.CDS.2921 or Paeniclostridium_sordellii_AF05_25__.RAST.CDS.2398 or Paeniclostridium_sordellii_AF05_25__.RAST.CDS.2399
   MetaNetX MNXR30623

2. 4-aminobenzoate synthase, EC 4.1.3.38
   4-amino-4-deoxychorismate → 4-Aminobenzoate + H+ + Pyruvate  (cytoplasm)
   Genes: Paeniclostridium_sordellii_AF05_25__.RAST.CDS.2400
   MetaNetX MNXR467

3. dihydropteroate synthase, EC 2.5.1.15
   2-Amino-4-hydroxy-6-hydroxymethyl-7,8-dihydropteridine + 4-Aminobenzoate → Dihydropteroate + H2O  (cytoplasm)
   Genes: Paeniclostridium_sordellii_AF05_25__.RAST.CDS.2403
   MetaNetX MNXR1587

4. dihydrofolate synthase, EC 6.3.2.12
   ATP + Dihydropteroate + L-glutamate → ADP + 7,8-Dihydrofolate + H+ + phosphate  (cytoplasm)
   Genes: Paeniclostridium_sordellii_AF05_25__.RAST.CDS.760 and Paeniclostridium_sordellii_AF05_25__.RAST.CDS.760
   MetaNetX MNXR32670

5. dihydrofolate reductase, EC 1.5.1.3
   7,8-Dihydrofolate + NADP+ ⇌ Folate + NADPH  (cytoplasm)
   Genes: Paeniclostridium_sordellii_AF05_25__.RAST.CDS.1982
   MetaNetX MNXR2269

6. Dihydrofolate Reductase, EC 1.5.1.3
   7,8-Dihydrofolate + H+ + NADPH ⇌ NADP+ + 5,6,7,8-Tetrahydrofolate  (cytoplasm)
   Genes: Paeniclostridium_sordellii_AF05_25__.RAST.CDS.1982
   Rhea 15012; KEGG R00939; MetaNetX MNXR97401

7. TetrahydrofolateL-glutamate gamma-ligase (ADP-forming), EC 6.3.2.17
   ATP + L-glutamate + 5,6,7,8-Tetrahydrofolate → ADP + H+ + phosphate + Tetrahydrofolyl-[Glu](2)  (cytoplasm)
   Genes: Paeniclostridium_sordellii_AF05_25__.RAST.CDS.760 and Paeniclostridium_sordellii_AF05_25__.RAST.CDS.760
   MetaNetX MNXR82872

8. Formate-Tetrahydrofolate Ligase, EC 6.3.2.17
   ATP + Formate + 5,6,7,8-Tetrahydrofolate → 10-Formyltetrahydrofolate + ADP + phosphate  (cytoplasm)
   Genes: Paeniclostridium_sordellii_AF05_25__.RAST.CDS.2501
   MetaNetX MNXR2319

9. Folylpolyglutamate Synthetase (10Fthf), EC 6.3.2.17
   10-Formyltetrahydrofolate + ATP + 4 L-glutamate → 10-formyltetrahydrofolate-[Glu](5) + ADP + 3 H2O + H+ + phosphate  (cytoplasm)
   Genes: Paeniclostridium_sordellii_AF05_25__.RAST.CDS.760 and Paeniclostridium_sordellii_AF05_25__.RAST.CDS.760
   MetaNetX MNXR81305

10. Methenyltetrahydrofolate Cyclohydrolase, EC 3.5.4.9
   H2O + 5,10-Methenyltetrahydrofolate ⇌ 10-Formyltetrahydrofolate + H+  (cytoplasm)
   Genes: Paeniclostridium_sordellii_AF05_25__.RAST.CDS.2501 or (Paeniclostridium_sordellii_AF05_25__.RAST.CDS.2503 and Paeniclostridium_sordellii_AF05_25__.RAST.CDS.2503)
   Rhea 23703; KEGG R01655; MetaNetX MNXR101748

11. Glutamate formiminotransferase (EC 2.1.2.5) @ Glutamate formyltransferase
   5-Formiminotetrahydrofolate + L-glutamate ⇌ N-Formimidoyl-L-glutamate + H+ + 5,6,7,8-Tetrahydrofolate  (cytoplasm)
   Genes: Paeniclostridium_sordellii_AF05_25__.RAST.CDS.1499
   MetaNetX MNXR32839

12. dihydropteroate synthase, EC 2.5.1.15
   2-Amino-4-hydroxy-6-hydroxymethyl-7,8-dihydropteridine diphosphate + 4-Aminobenzoate → Dihydropteroate + Diphosphate  (cytoplasm)
   Genes: Paeniclostridium_sordellii_AF05_25__.RAST.CDS.2403
   MetaNetX MNXR69004

13. dihydroneopterin aldolase, EC 4.1.2.25
   Dihydroneopterin → 2-Amino-4-hydroxy-6-hydroxymethyl-7,8-dihydropteridine + glycolaldehyde  (cytoplasm)
   Genes: Paeniclostridium_sordellii_AF05_25__.RAST.CDS.2404
   MetaNetX MNXR1567

14. 2-amino-4-hydroxy-6-hydroxymethyldihydropteridine diphosphokinase, EC 2.7.6.3
   2-Amino-4-hydroxy-6-hydroxymethyl-7,8-dihydropteridine + ATP → 2-Amino-4-hydroxy-6-hydroxymethyl-7,8-dihydropteridine diphosphate + AMP + H+  (cytoplasm)
   Genes: Paeniclostridium_sordellii_AF05_25__.RAST.CDS.2405
   MetaNetX MNXR55638

15. Formiminotetrahydrofolate Cyclodeaminase (Ec 4.3.1.4), EC 3.2.1.18
   5-Formiminotetrahydrofolate + 2 H+ ⇌ 5,10-Methenyltetrahydrofolate + Ammonium  (cytoplasm)
   Genes: Paeniclostridium_sordellii_AF05_25__.RAST.CDS.1497 or Paeniclostridium_sordellii_AF05_25__.RAST.CDS.2502
   MetaNetX MNXR82885

16. Methylenetetrahydrofolate Dehydrogenase (NADP), EC 1.5.1.5
   5,10-Methylenetetrahydrofolate + NADP+ ⇌ 5,10-Methenyltetrahydrofolate + NADPH  (cytoplasm)
   Genes: Paeniclostridium_sordellii_AF05_25__.RAST.CDS.2503 and Paeniclostridium_sordellii_AF05_25__.RAST.CDS.2503
   Rhea 22815; KEGG R01220; MetaNetX MNXR101749

17. 5-Formethyltetrahydrofolate Cyclo-Ligase, EC 6.3.3.2
   5-formyltetrahydrofolate(2-) + ATP → ADP + 5,10-Methenyltetrahydrofolate + phosphate  (cytoplasm)
   Genes: Paeniclostridium_sordellii_AF05_25__.RAST.CDS.2525
   Rhea 10491; KEGG R02301; MetaNetX MNXR99668

18. methylenetetrahydrofolate reductase NADPH2, EC 1.5.1.20
   5-Methyltetrahydrofolate + NADP+ ⇌ 2 H+ + 5,10-Methylenetetrahydrofolate + NADPH  (cytoplasm)
   Genes: Paeniclostridium_sordellii_AF05_25__.RAST.CDS.2505
   MetaNetX MNXR3645

19. GTP 7, 8-8, 9-Dihydrolase, EC 3.5.4.16
   GTP + H2O → Formamidopyrimidine nucleoside triphosphate  (cytoplasm)
   Genes: Paeniclostridium_sordellii_AF05_25__.RAST.CDS.2402
   MetaNetX MNXR2834

20. Formamidopyrimidine Nucleoside Triphosphate 7, 8-8, 9-Dihydrolase, EC 3.5.4.16
   Formamidopyrimidine nucleoside triphosphate + H2O → 2,5-Diaminopyrimidine nucleoside triphosphate + Formate + H+  (cytoplasm)
   Genes: Paeniclostridium_sordellii_AF05_25__.RAST.CDS.2402
   MetaNetX MNXR85297

21. GTP 7, 8-8, 9-Dihydrolase, EC 3.5.4.16
   2,5-Diaminopyrimidine nucleoside triphosphate → 2,5-Diamino-6-(5-triphosphoryl-3,4-trihydroxy-2-oxopentyl)- amino-4-oxopyrimidine  (cytoplasm)
   Genes: Paeniclostridium_sordellii_AF05_25__.RAST.CDS.2402
   MetaNetX MNXR74388

22. 2-Amino-4-Hydroxy-6- (Erythro-1, 2, 3-Trihydroxypropyl) Dihydropteridine Triphosphate 7, 8-8, 9-Dihydrolase, EC 3.5.4.16
   7,8-dihydroneopterin 3-triphosphate(4-) + H2O → 2,5-Diamino-6-(5-triphosphoryl-3,4-trihydroxy-2-oxopentyl)- amino-4-oxopyrimidine  (cytoplasm)
   Genes: Paeniclostridium_sordellii_AF05_25__.RAST.CDS.2402
   MetaNetX MNXR74304

Genes: Paeniclostridium_sordellii_AF05_25__.RAST.CDS.2400, Paeniclostridium_sordellii_AF05_25__.RAST.CDS.2921, Paeniclostridium_sordellii_AF05_25__.RAST.CDS.2398, Paeniclostridium_sordellii_AF05_25__.RAST.CDS.2399, Paeniclostridium_sordellii_AF05_25__.RAST.CDS.1982, Paeniclostridium_sordellii_AF05_25__.RAST.CDS.760, Paeniclostridium_sordellii_AF05_25__.RAST.CDS.2404, Paeniclostridium_sordellii_AF05_25__.RAST.CDS.2403, Paeniclostridium_sordellii_AF05_25__.RAST.CDS.1497, Paeniclostridium_sordellii_AF05_25__.RAST.CDS.2502, Paeniclostridium_sordellii_AF05_25__.RAST.CDS.2525, Paeniclostridium_sordellii_AF05_25__.RAST.CDS.2501, Paeniclostridium_sordellii_AF05_25__.RAST.CDS.1499, Paeniclostridium_sordellii_AF05_25__.RAST.CDS.2405, Paeniclostridium_sordellii_AF05_25__.RAST.CDS.2505, Paeniclostridium_sordellii_AF05_25__.RAST.CDS.2503, Paeniclostridium_sordellii_AF05_25__.RAST.CDS.2402